Pathway: Cationic antimicrobial peptide (CAMP) resistance - Hymenobacter latericius
KEGG pathway hyq01503
Organism: Hymenobacter latericius (Prokaryotes > Bacteria > Bacteroidota > Hymenobacter)
Projected from a reference pathway through KEGG orthologs, so not all of it need apply to this organism.
Only part of this genome's gene assignments is listed here.
Class: Human Diseases > Drug resistance: antimicrobial

[Interactions and regulation (reference wiring, genes placed by orthology)]
Key: -> activation, -| inhibition, => induced expression, =| repressed expression, --- binding, -+- dissociation, ..> indirect effect, -/- lost interaction, ... state change.
lpxA -> KDO2-lipid A

[Genes]
lpxA (OIS50_06350): UDP-N-acetylglucosamine acyltransferase [K00677; EC 2.3.1.129]
OIS50_09175: efflux RND transporter periplasmic adaptor subunit [K03585]
